A KEGG organism pathway
Organism: Brucella pseudogrignonensis (Prokaryotes > Bacteria > Alphaproteobacteria > Brucella)
Genes are placed on KEGG's reference pathway by orthology. The organism may not use every step.

Reaction sequence 1:
1) L-Glutamate => N-Acetyl-L-glutamate. Acetyl-CoA + L-Glutamate <=> CoA + N-Acetyl-L-glutamate (R00259, EC 2.3.1.1). Catalysed by glutamate N-acetyltransferase / amino-acid N-acetyltransferase: A8A54_16670.
2) N-Acetyl-L-glutamate => N-Acetyl-L-glutamate 5-phosphate. ATP + N-Acetyl-L-glutamate <=> ADP + N-Acetyl-L-glutamate 5-phosphate (R02649, EC 2.7.2.8). Catalysed by acetylglutamate kinase: A8A54_08120.
3) N-Acetyl-L-glutamate 5-phosphate => N-Acetyl-L-glutamate 5-semialdehyde. N-Acetyl-L-glutamate 5-semialdehyde + Orthophosphate + NADP+ <=> N-Acetyl-L-glutamate 5-phosphate + NADPH + H+ (R03443, EC 1.2.1.38). Catalysed by N-acetyl-gamma-glutamyl-phosphate reductase: A8A54_03470.
4) N-Acetyl-L-glutamate 5-semialdehyde => N-Acetylornithine. N-Acetylornithine + 2-Oxoglutarate <=> N-Acetyl-L-glutamate 5-semialdehyde + L-Glutamate (R02283, EC 2.6.1.11). Catalysed by acetylornithine/N-succinyldiaminopimelate aminotransferase: A8A54_01230.
5) N-Acetylornithine => L-Ornithine. N-Acetylornithine + H2O <=> Acetate + L-Ornithine (R00669, EC 3.5.1.16). Catalysed by acetylornithine deacetylase: A8A54_20360. Alternatively: N-Acetylornithine + L-Glutamate <=> L-Ornithine + N-Acetyl-L-glutamate (R02282, EC 2.3.1.35). Catalysed by glutamate N-acetyltransferase / amino-acid N-acetyltransferase: A8A54_16670.

Reaction sequence 2:
1) Carbamoyl phosphate + L-Ornithine => L-Citrulline. Carbamoyl phosphate + L-Ornithine <=> Orthophosphate + L-Citrulline (R01398, EC 2.1.3.3). Catalysed by ornithine carbamoyltransferase: A8A54_01235.
2) L-Citrulline + L-Aspartate => N-(L-Arginino)succinate. ATP + L-Citrulline + L-Aspartate <=> AMP + Diphosphate + N-(L-Arginino)succinate (R01954, EC 6.3.4.5). Catalysed by argininosuccinate synthase: A8A54_00140.
3) N-(L-Arginino)succinate => L-Arginine + Fumarate. N-(L-Arginino)succinate <=> Fumarate + L-Arginine (R01086, EC 4.3.2.1). Catalysed by argininosuccinate lyase: A8A54_16785, A8A54_21085.

Reaction sequence 3 (genes listed for only part of it):
1) Ammonia => L-Glutamine. ATP + L-Glutamate + Ammonia <=> ADP + Orthophosphate + L-Glutamine (R00253, EC 6.3.1.2). Catalysed by glutamine synthetase: A8A54_04635, A8A54_12465, A8A54_15100, A8A54_23255.
2) L-Glutamine => Carbamoyl phosphate. 2 ATP + L-Glutamine + HCO3- + H2O <=> 2 ADP + Orthophosphate + L-Glutamate + Carbamoyl phosphate (R00575, EC 6.3.5.5). Catalysed by carbamoyl-phosphate synthase large subunit: A8A54_06985; carbamoyl-phosphate synthase small subunit: A8A54_06975.
3) Carbamoyl phosphate => L-Citrulline. Reaction R01398 (A8A54_01235), as in step 1 of reaction sequence 2.
4) L-Citrulline => N-(L-Arginino)succinate. Reaction R01954 (A8A54_00140), as in step 2 of reaction sequence 2.
5) N-(L-Arginino)succinate => L-Arginine. Reaction R01086 (A8A54_16785, A8A54_21085), as in step 3 of reaction sequence 2.
6) L-Arginine => CO2 + Ammonia. Reaction R13308. No gene is listed for this step.

Further reactions:
- N-Acetyl-L-citrulline => L-Citrulline. N-Acetyl-L-citrulline + H2O <=> Acetate + L-Citrulline (R09107, EC 3.5.1.16). Catalysed by acetylornithine deacetylase: A8A54_20360.
- L-Arginine => L-Ornithine + Urea. L-Arginine + H2O <=> L-Ornithine + Urea (R00551, EC 3.5.3.1). Catalysed by arginase: A8A54_07605, A8A54_13475.
- L-Glutamate <=> Ammonia. L-Glutamate + NAD+ + H2O <=> 2-Oxoglutarate + Ammonia + NADH + H+ (R00243, EC 1.4.1.2). Catalysed by glutamate dehydrogenase: A8A54_09255.
- L-Glutamate <=> Ammonia. L-Glutamate + NADP+ + H2O <=> 2-Oxoglutarate + Ammonia + NADPH + H+ (R00248, EC 1.4.1.4). Catalysed by glutamate dehydrogenase (NADP+): A8A54_00840.
- L-Glutamine => Ammonia. L-Glutamine + H2O <=> L-Glutamate + Ammonia (R00256, EC 3.5.1.2, 6.3.5.5). Catalysed by glutaminase: A8A54_21870; carbamoyl-phosphate synthase large subunit: A8A54_06985; carbamoyl-phosphate synthase small subunit: A8A54_06975; phosphoribosylformylglycinamidine synthase subunit PurQ / glutaminase: A8A54_03785.
- Urea => Ammonia + HCO3-. Urea + 2 H2O <=> HCO3- + 2 Ammonia (R13420, EC 3.5.1.5). Catalysed by urease subunit alpha: A8A54_11420, A8A54_20255; urease subunit beta: A8A54_11415, A8A54_20260; urease subunit gamma: A8A54_11405, A8A54_20265.
- 2-Oxoglutarate => L-Glutamate. L-Aspartate + 2-Oxoglutarate <=> Oxaloacetate + L-Glutamate (R00355, EC 2.6.1.1). Catalysed by aspartate aminotransferase: A8A54_07020, A8A54_21470.

Compounds on the reference map, across all species:
CO2; Ammonia; L-Glutamate; 2-Oxoglutarate; L-Aspartate; L-Arginine; L-Glutamine; L-Ornithine; Urea; Fumarate; Carbamoyl phosphate; HCO3-; L-Citrulline; N-Acetylornithine; N-Acetyl-L-glutamate; Urea-1-carboxylate; N-Acetyl-L-glutamate 5-semialdehyde; N-(L-Arginino)succinate; N-Acetyl-L-glutamate 5-phosphate; N-Acetyl-L-citrulline; LysW-L-glutamate; LysW-L-glutamyl 5-phosphate; LysW-L-glutamate 5-semialdehyde; LysW-L-ornithine

The pathway described above: Arginine biosynthesis - Brucella pseudogrignonensis
KEGG pathway ops00220
Class: Metabolism > Amino acid metabolism

Modules complete in this genome:
- Ornithine biosynthesis, glutamate => ornithine (M00028)
- Arginine biosynthesis, ornithine => arginine (M00844)

Related pathways:
- Citrate cycle (TCA cycle); Pyrimidine metabolism; Alanine, aspartate and glutamate metabolism; Arginine and proline metabolism; D-Amino acid metabolism; Nitrogen metabolism
